A KEGG organism pathway
Organism: Pelodictyon phaeoclathratiforme (Prokaryotes > Bacteria > Chlorobiota > Pelodictyon)
Derived from the reference map by orthology, which does not show that the pathway is active here.

Reactions
* 5-Oxopentanoate <=> Glutarate. 5-Oxopentanoate + NAD+ + H2O <=> Glutarate + NADH + H+ (R02401, EC 1.2.1.20). Catalysed by succinate-semialdehyde dehydrogenase / glutarate-semialdehyde dehydrogenase: Ppha_2399.
* [Dihydrolipoyllysine-residue succinyltransferase] S-glutaryldihydrolipoyllysine => Glutaryl-CoA. Glutaryl-CoA + Enzyme N6-(dihydrolipoyl)lysine <=> CoA + [Dihydrolipoyllysine-residue succinyltransferase] S-glutaryldihydrolipoyllysine (R02571, EC 2.3.1.61). Catalysed by 2-oxoglutarate dehydrogenase E2 component (dihydrolipoamide succinyltransferase): Ppha_2011.
* Enzyme N6-(dihydrolipoyl)lysine => Enzyme N6-(lipoyl)lysine. Enzyme N6-(dihydrolipoyl)lysine + NAD+ <=> Enzyme N6-(lipoyl)lysine + NADH + H+ (R07618, EC 1.8.1.4). Catalysed by dihydrolipoyl dehydrogenase: Ppha_1797, Ppha_2012.
* 4-Trimethylammoniobutanal => 4-Trimethylammoniobutanoate. 4-Trimethylammoniobutanal + NAD+ + H2O <=> 4-Trimethylammoniobutanoate + NADH + H+ (R03283, EC 1.2.1.3). Catalysed by aldehyde dehydrogenase (NAD+): Ppha_2489.

The pathway described above: Lysine degradation - Pelodictyon phaeoclathratiforme
KEGG pathway pph00310
Class: Metabolism > Amino acid metabolism
